MapMan bin: Coenzyme metabolism > chlorophyll metabolism > chlorophyll biosynthesis > Mg-protoporphyrin IX monomethylester cyclase complex > catalytic component CRD1
Species: Marchantia polymorpha
Database: MapMan bin assignment (PLAZA 5.0)
Identifier: 7.13.1.3.1
Parent bin: Coenzyme metabolism > chlorophyll metabolism > chlorophyll biosynthesis > Mg-protoporphyrin IX monomethylester cyclase complex

Genes assigned to this bin (1):
- Mapoly0124s0017
